Organism: Acinetobacter guerrae. Proteins placed by automatic annotation (unreviewed entries).

Sub-pathway: AMP from IMP
Step 1 of 2: adenylosuccinate synthase (EC 6.3.4.4). Genes: purA (D7V21_01910, A0A3A8F3D4)
  IMP + L-aspartate + GTP = N(6)-(1,2-dicarboxyethyl)-AMP + GDP + phosphate + 2 H(+) [RHEA:15753]
Step 2 of 2: adenylosuccinate lyase (EC 4.3.2.2). Genes: D7V21_06060 (A0A3A8EXW5)
  (2S)-2-[5-amino-1-(5-phospho-beta-D-ribosyl)imidazole-4-carboxamido]succinate = 5-amino-1-(5-phospho-beta-D-ribosyl)imidazole-4-carboxamide + fumarate [RHEA:23920]
  N(6)-(1,2-dicarboxyethyl)-AMP = fumarate + AMP [RHEA:16853]

Pathway: AMP biosynthesis via de novo pathway (purine metabolism) in Acinetobacter guerrae.
